EMBL GEMs Pseudomonas syringae pv tomato str DC3000: Glycolysis / Gluconeogenesis
Organism: Pseudomonas syringae pv tomato str DC3000
20 reactions and 27 genes.
The model file names no subsystems; reactions are grouped by the subsystem or pathway that their identifiers have in BiGG, VMH, KEGG or MetaCyc, so a group may be only a fragment of its pathway.

1. Alcohol dehydrogenase (ethanol, NADP) (ALCD2y), EC 1.1.1.1, 1.1.1.184, 1.1.1.2
   Ethanol + NADP+ <-> Acetaldehyde + H+ + NADPH  (cytosol)
   Genes: NP_791698.1 or NP_792504.1

2. Enolase (ENO), EC 4.2.1.11
   D-Glycerate 2-phosphate <-> H2O + Phosphoenolpyruvate  (cytosol)
   Genes: NP_791379.1 or NP_794367.1

3. Pyruvate kinase (PYK), EC 2.7.1.40
   ADP + H+ + Phosphoenolpyruvate -> ATP + Pyruvate  (cytosol)
   Genes: NP_794093.1 or NP_794842.1

4. Pyruvate dehydrogenase (PDH), EC 2.3.1.12
   CoA + NAD+ + Pyruvate -> Acetyl-CoA + CO2 + NADH  (cytosol)
   Genes: NP_792022.1 and NP_794738.1 and NP_794739.1

5. Phosphoenolpyruvate synthase (PPS), EC 2.7.9.2
   ATP + H2O + Pyruvate -> AMP + 2 H+ + Phosphoenolpyruvate + Phosphate  (cytosol)
   Genes: NP_792111.1

6. Fructose-bisphosphate aldolase (FBA), EC 4.1.2.13
   D-Fructose 1,6-bisphosphate <-> Dihydroxyacetone phosphate + Glyceraldehyde 3-phosphate  (cytosol)
   Genes: NP_790239.1

7. Triose-phosphate isomerase (TPI), EC 5.3.1.1
   Dihydroxyacetone phosphate <-> Glyceraldehyde 3-phosphate  (cytosol)
   Genes: NP_794247.1

8. Fructose 6-phosphate aldolase (F6PA), EC 4.1.2
   D-Fructose 6-phosphate <-> Dihydroxyacetone + Glyceraldehyde 3-phosphate  (cytosol)

9. Glyceraldehyde-3-phosphate dehydrogenase (GAPD), EC 1.2.1.59
   Glyceraldehyde 3-phosphate + NAD+ + Phosphate <-> 3-Phospho-D-glyceroyl phosphate + H+ + NADH  (cytosol)
   Genes: NP_791116.1 or NP_791925.1

10. Phosphoglycerate kinase (PGK), EC 2.7.2.3
   3-Phospho-D-glycerate + ATP <-> 3-Phospho-D-glyceroyl phosphate + ADP  (cytosol)
   Genes: NP_790236.1

11. Fructose-bisphosphatase (FBP), EC 3.1.3.11
   D-Fructose 1,6-bisphosphate + H2O -> D-Fructose 6-phosphate + Phosphate  (cytosol)
   Genes: NP_790506.1 or NP_794899.1

12. Glucose-6-phosphate isomerase (PGI), EC 5.3.1.9
   D-Glucose 6-phosphate <-> D-Fructose 6-phosphate  (cytosol)
   Genes: NP_790798.1

13. Hexokinase (D-glucose:ATP) (HEX1), EC 2.7.1.2
   ATP + D-Glucose -> ADP + D-Glucose 6-phosphate + H+  (cytosol)
   Genes: NP_790512.1 or NP_791118.1

14. Phosphoglycerate mutase (PGM), EC 5.4.2.12
   D-Glycerate 2-phosphate <-> 3-Phospho-D-glycerate  (cytosol)
   Genes: NP_793105.1 or NP_795058.1

15. 1,4-alpha-glucan branching enzyme (glycogen -> bglycogen) (GLBRAN2), EC 2.4.1.18
   Glycogen -> Branching glycogen  (cytosol)
   Genes: NP_792567.1

16. Glycogen phosphorylase (GLCP2), EC 2.4.1.1
   Branching glycogen + Phosphate -> D-Glucose 1-phosphate  (cytosol)
   Genes: NP_794896.1

17. Glucose-1-phosphate adenylyltransferase (GLGC), EC 2.7.7.27
   ATP + D-Glucose 1-phosphate + H+ -> ADPglucose + Diphosphate  (cytosol)

18. Glycogen synthase (ADPGlc) (GLCS1), EC 2.4.1.21
   ADPglucose -> ADP + Glycogen + H+  (cytosol)
   Genes: NP_792917.1 or NP_794724.1

19. Glycogen phosphorylase (GLCP)
   Glycogen + Phosphate -> D-Glucose 1-phosphate  (cytosol)
   Genes: NP_792567.1 or NP_794896.1

20. Glycogen debranching enzyme (bglycogen -> glycogen) (GLDBRAN2), EC 2.4.1.18
   Branching glycogen -> Glycogen  (cytosol)
   Genes: NP_792922.1